GDP-L-fucose biosynthesis via de novo pathway in Roseibium suaedae

Class: Nucleotide-sugar biosynthesis. Proteins placed by automatic annotation (unreviewed entries).

Sub-pathway: GDP-L-fucose from GDP-alpha-D-mannose
Step 2 of 2: GDP-L-fucose synthase (EC 1.1.1.271). Genes: fcl (SAMN05444272_2950, A0A1M7KR72)
  GDP-beta-L-fucose + NADP(+) = GDP-4-dehydro-alpha-D-rhamnose + NADPH + H(+) [RHEA:18885]
